MapMan bin: Lipid metabolism > lipid degradation > glycerol metabolism
Species: Setaria italica
Database: MapMan bin assignment (PLAZA 5.0)
Identifier: 5.7.4
Parent bin: Lipid metabolism > lipid degradation
Child terms with annotated genes: Lipid metabolism > lipid degradation > glycerol metabolism > glycerol-3-phosphatase (2); Lipid metabolism > lipid degradation > glycerol metabolism > glycerol kinase (1); Lipid metabolism > lipid degradation > glycerol metabolism > NAD-dependent glycerol-3-phosphate dehydrogenase (5)

Lipid metabolism > lipid degradation > glycerol metabolism > glycerol-3-phosphatase (2):
- Seita.6G094400
- Seita.6G091500

Lipid metabolism > lipid degradation > glycerol metabolism > glycerol kinase (1):
- Seita.7G262100

Lipid metabolism > lipid degradation > glycerol metabolism > NAD-dependent glycerol-3-phosphate dehydrogenase (5):
Seita.9G556000, Seita.5G447400, Seita.7G204100, Seita.5G350600, Seita.3G193000
